Carbohydrate-active enzymes of one genome, by CAZy family (locus or protein name [GenBank protein]).
Glycoside Hydrolases (GH) in 51 proteins; GlycosylTransferases (GT) in 41 proteins; Carbohydrate Esterases (CE) in 6 proteins; Carbohydrate-Binding Modules (CBM) in 9 proteins

GH1 (4): FDP43_04945 [QDC29450.1]; FDP43_11590 (fragment) [QDC30618.1]; FDP43_23245 [QDC32683.1]; FDP43_06005 [QDC32749.1]
GH2 (3): FDP43_17710 [QDC31714.1]; FDP43_03600 (EbgA) [QDC29220.1]; FDP43_11155 (UidA) [QDC30547.1]
GH3 (2): FDP43_08720 (BglX) [QDC30126.1]; FDP43_13620 (NagZ) [QDC30975.1]
GH4 (3): FDP43_21045 (MelA) [QDC32303.1]; FDP43_10555 [QDC30436.1]; FDP43_00105 (fragment) [QDC28584.1]
GH8 (1): FDP43_01165 (BcsZ) [QDC32710.1]
GH13 (4): FDP43_12565 [QDC30794.1]; FDP43_00915 (MalS) [QDC28726.1]; FDP43_09610 (AmyA) [QDC30263.1]; FDP43_20365 (TreC) [QDC32175.1]
GH23 (5): FDP43_13195 (EmtA) [QDC30900.1]; FDP43_19310 (SltY) [QDC31992.1]; FDP43_06670 (MltF) [QDC29745.1]; FDP43_24735 [QDC33162.1]; FDP43_04605 (MltC) [QDC32733.1]
GH23+CBM50+CBM50 (1): FDP43_18200 (MltD) [QDC31798.1]
GH24 (3): FDP43_19535 [QDC32035.1]; FDP43_15525 [QDC31327.1]; FDP43_24840 [QDC33177.1]
GH31 (2): FDP43_22455 (YihQ) [QDC32548.1]; FDP43_00460 (YicI) [QDC28640.1]
GH32 (2): FDP43_07620 [QDC29920.1]; FDP43_04560 [QDC29381.1]
GH36 (1): FDP43_04570 [QDC29383.1]
GH37 (2): FDP43_13175 [QDC30896.1]; FDP43_01225 (TreF) [QDC28780.1]
GH38 (1): FDP43_15925 (MngB) [QDC31392.1]
GH63 (1): FDP43_03580 [QDC29216.1]
GH65 (1): FDP43_12530 (YcjT) [QDC30787.1]
GH73 (1): FDP43_13745 (FlgJ) [QDC31000.1]
GH77 (1): FDP43_01905 (MalQ) [QDC28903.1]
GH102 (1): FDP43_05490 (MltA) [QDC29538.1]
GH103 (1): FDP43_06080 (MltB) [QDC29645.1]
GH186 (2): FDP43_13905 (MdoG) [QDC31031.1]; FDP43_12165 [QDC30718.1]
GHnc (4): FDP43_00920 [QDC28727.1]; FDP43_05265 [QDC29500.1]; FDP43_24600 [QDC33125.1]; FDP43_13670 (YceG) [QDC30985.1]
GT2 (8): FDP43_14025 (PgaC) [QDC31052.1]; FDP43_01160 (BcsA) [QDC28768.1]; FDP43_00630 [QDC28673.1]; FDP43_00665 (WaaH) [QDC28680.1]; FDP43_13900 (MdoH) [QDC31030.1]; FDP43_17630 [QDC31700.1]; FDP43_09105 [QDC30195.1]; FDP43_08095 (ArnC) [QDC30012.1]
GT4 (5): FDP43_00405 [QDC28632.1]; FDP43_09155 [QDC30204.1]; FDP43_00600 [QDC28667.1]; FDP43_09150 [QDC30203.1]; FDP43_00425 [QDC28636.1]
GT4+GT4+GT4 (1): FDP43_09145 [QDC30202.1]
GT5 (1): FDP43_01830 (GlgA) [QDC28890.1]
GT8 (3): FDP43_00615 [QDC28670.1]; FDP43_00610 (WaaO) [QDC28669.1]; FDP43_00625 [QDC28672.1]
GT9 (3): FDP43_00640 (RfaC) [QDC28675.1]; FDP43_00595 (RfaQ) [QDC28666.1]; FDP43_00645 (RfaF) [QDC28676.1]
GT19 (1): FDP43_18355 (LpxB) [QDC31822.1]
GT20 (1): FDP43_09770 (OtsA) [QDC30289.1]
GT26 (2): FDP43_09110 [QDC30196.1]; FDP43_22860 (RffM) [QDC32615.1]
GT28 (1): FDP43_18815 (MurG) [QDC31904.1]
GT30 (1): FDP43_00590 [QDC28665.1]
GT35 (2): FDP43_01835 [QDC28891.1]; FDP43_01900 (MalP) [QDC28902.1]
GT51 (4): FDP43_02915 (MtgA) [QDC29092.1]; FDP43_06865 (PbpC) [QDC29783.1]; FDP43_02005 (MrcA) [QDC28923.1]; FDP43_18515 (MrcB) [QDC31852.1]
GT56 (1): FDP43_22870 (RffT) [QDC32617.1]
GT83 (1): FDP43_08080 (ArnT) [QDC30009.1]
GT119 (2): FDP43_16405 (MrdB) [QDC31475.1]; FDP43_18820 (FtsW) [QDC31905.1]
GT120 (1): FDP43_22865 (WzyE) [QDC32616.1]
GT121 (1): FDP43_00635 [QDC28674.1]
GT137 (1): FDP43_00410 [QDC28633.1]
GTnc (1): FDP43_09120 [QDC30198.1]
CE4+GH153 (1): FDP43_14020 (PgaB) [QDC31051.1]
CE8 (1): FDP43_15710 [QDC31361.1]
CE9 (2): FDP43_16205 (NagA) [QDC31444.1]; FDP43_03290 (NagA) [QDC29162.1]
CE11 (1): FDP43_18785 (LpxC) [QDC31898.1]
CEnc (1): FDP43_20020 [QDC32122.1]
CBM5+CBM5+CBM5+CBM5+CBM5+GH18 (1): FDP43_02300 (ChiA) [QDC28980.1]
CBM34+GH13 (1): FDP43_17440 (MalZ) [QDC31667.1]
CBM48+GH13 (2): FDP43_01820 (GlgX) [QDC28888.1]; FDP43_01815 (GlgB) [QDC28887.1]
CBM50 (4): FDP43_05845 (NlpD) [QDC29603.1]; FDP43_05130 [QDC29483.1]; FDP43_09965 (MepM) [QDC30324.1]; FDP43_06260 (KbP) [QDC29676.1]

This is Escherichia coli A1_181.